CDP-diacylglycerol biosynthesis in Pseudomonas japonica

Class: Phospholipid metabolism. Proteins placed by automatic annotation (unreviewed entries).

Sub-pathway: CDP-diacylglycerol from sn-glycerol 3-phosphate
Step 1 of 3: glycerol-3-phosphate 1-O-acyltransferase (EC 2.3.1.15). Genes: plsB (SAMN05444352_11937, A0A239IKH3)
  sn-glycerol 3-phosphate + an acyl-CoA = a 1-acyl-sn-glycero-3-phosphate + CoA [RHEA:15325]
Step 2 of 3: 1-acylglycerol-3-phosphate O-acyltransferase (EC 2.3.1.51). Genes: SAMN05444352_1156 (A0A239HD14)
  a 1-acyl-sn-glycero-3-phosphate + an acyl-CoA = a 1,2-diacyl-sn-glycero-3-phosphate + CoA [RHEA:19709]
Step 3 of 3: phosphatidate cytidylyltransferase (EC 2.7.7.41). Genes: SAMN05444352_11913 (A0A239IJ82)
  a 1,2-diacyl-sn-glycero-3-phosphate + CTP + H(+) = a CDP-1,2-diacyl-sn-glycerol + diphosphate [RHEA:16229]
